One subsystem of EMBL GEMs Caldisalinibacter kiritimatiensis L21 TH D2, a genome-scale metabolic model of Caldisalinibacter kiritimatiensis L21 TH D2: 5 reactions and 2 genes.
The model file names no subsystems; reactions are grouped by the subsystem or pathway that their identifiers have in BiGG, VMH, KEGG or MetaCyc, so a group may be only a fragment of its pathway.

1. Acetyl CoA C acyltransferase  decanoyl CoA, EC 2.3.1.16
   Acetyl-CoA + Decanoyl CoA <-> 3-Oxododecanoyl-CoA + CoA  (cytosol)

2. Acetyl CoA C acyltransferase  dodecanoyl CoA
   Acetyl-CoA + Dodecanoyl CoA n C120CoA <-> 3-Oxotetradecanoyl-CoA + CoA  (cytosol)

3. Acyl CoA dehydrogenase  2 methylbutnoyl CoA, EC 1.3.99.2
   O2 + 2 2-Methylbutanoyl-CoA -> 2 H2O + 2 Trans-2-Methylbut-2-enoyl-CoA  (cytosol)
   Genes: WP_006311135.1

4. Acyl CoA dehydrogenase  decanoyl CoA, EC 1.1.1, 1.3.99.3
   NAD+ + Decanoyl CoA <-> Trans-Dec-2-enoyl-CoA + H+ + NADH  (cytosol)
   Genes: WP_006314538.1

5. Acyl CoA dehydrogenase  dodecanoyl CoA
   NAD+ + Dodecanoyl CoA n C120CoA <-> H+ + NADH + Trans Dodec 2 enoyl CoA  (cytosol)
   Genes: WP_006314538.1

Genes: WP_006311135.1, WP_006314538.1

Subsystem: Lipids